Organism: Rattus norvegicus (translated from human by orthology)

Regulation collected from pathway and interaction resources:
Csnk2a1 (Casein kinase II subunit alpha) acts on [this gene product] [PhosphoSite, iPTMnet; PMID 26494001]

Target: Mrto4
Identifier: A0A8I5ZWZ6